Isomerases: racemases and epimerases (EC 5.1) in the metabolic network rhea_XENTR of Xenopus tropicalis (Western clawed frog) (Silurana tropicalis)

- NAD(P)H-hydrate epimerase: (6S)-NADHX <=> (6R)-NADHX [generic compartment 1]. Genes: apoa1bp. EC 5.1.99.6
- NAD(P)H-hydrate epimerase: (6S)-NADPHX <=> (6R)-NADPHX [generic compartment 1]. Genes: apoa1bp. EC 5.1.99.6
